# Valine, leucine and isoleucine degradation - Pyrobaculum calidifontis
KEGG pathway pcl00280
Organism: Pyrobaculum calidifontis (Prokaryotes > Archaea > Thermoproteota > Pyrobaculum)
Genes are placed on KEGG's reference pathway by orthology. The organism may not use every step.
Class: Metabolism > Amino acid metabolism

Reactions
  L-Leucine <=> 4-Methyl-2-oxopentanoate. L-Leucine + 2-Oxoglutarate <=> 4-Methyl-2-oxopentanoate + L-Glutamate (R01090, EC 2.6.1.42). Catalysed by branched-chain amino acid aminotransferase: Pcal_1756.
  Enzyme N6-(dihydrolipoyl)lysine => Enzyme N6-(lipoyl)lysine. Enzyme N6-(dihydrolipoyl)lysine + NAD+ <=> Enzyme N6-(lipoyl)lysine + NADH + H+ (R07618, EC 1.8.1.4). Catalysed by dihydrolipoyl dehydrogenase: Pcal_1402.
  3-Methylbutanoyl-CoA => 3-Methylcrotonyl-CoA. 3-Methylbutanoyl-CoA + FAD <=> 3-Methylcrotonyl-CoA + FADH2 (R04095, EC 1.3.8.7). Catalysed by acyl-CoA dehydrogenase: Pcal_0199.
  (S)-2-Methylbutanoyl-CoA => 2-Methylbut-2-enoyl-CoA. (S)-2-Methylbutanoyl-CoA + Acceptor <=> 2-Methylbut-2-enoyl-CoA + Reduced acceptor (R03172, EC 1.3.8.7). Catalysed by acyl-CoA dehydrogenase: Pcal_0199.
  2-Methylacetoacetyl-CoA => Propanoyl-CoA + Acetyl-CoA. Propanoyl-CoA + Acetyl-CoA <=> CoA + 2-Methylacetoacetyl-CoA (R00927, EC 2.3.1.16). Catalysed by acetyl-CoA acyltransferase: Pcal_0649.
  Acetyl-CoA <=> Acetoacetyl-CoA. 2 Acetyl-CoA <=> CoA + Acetoacetyl-CoA (R00238, EC 2.3.1.16, 2.3.1.9). Catalysed by acetyl-CoA C-acetyltransferase: Pcal_1309, Pcal_0781, Pcal_0837, Pcal_1084; acetyl-CoA acyltransferase: Pcal_0649.
  Acetyl-CoA + Acetoacetyl-CoA => (S)-3-Hydroxy-3-methylglutaryl-CoA. (S)-3-Hydroxy-3-methylglutaryl-CoA + CoA <=> Acetyl-CoA + H2O + Acetoacetyl-CoA (R01978, EC 2.3.3.10). Catalysed by hydroxymethylglutaryl-CoA synthase: Pcal_1082.
  2-Methylpropanoyl-CoA => 2-Methylprop-2-enoyl-CoA. 2-Methylpropanoyl-CoA + Acceptor <=> 2-Methylprop-2-enoyl-CoA + Reduced acceptor (R02661, EC 1.3.8.7). Catalysed by acyl-CoA dehydrogenase: Pcal_0199.
  (S)-3-Hydroxyisobutyrate <=> (S)-Methylmalonate semialdehyde. (S)-3-Hydroxyisobutyrate + NAD+ <=> (S)-Methylmalonate semialdehyde + NADH + H+ (R05066, EC 1.1.1.31). Catalysed by 3-hydroxyisobutyrate dehydrogenase: Pcal_0699, Pcal_1131.
  L-Valine <=> 3-Methyl-2-oxobutanoic acid. L-Valine + 2-Oxoglutarate <=> 3-Methyl-2-oxobutanoic acid + L-Glutamate (R01214, EC 2.6.1.42). Catalysed by branched-chain amino acid aminotransferase: Pcal_1756.
  L-Isoleucine <=> (S)-3-Methyl-2-oxopentanoic acid. L-Isoleucine + 2-Oxoglutarate <=> (S)-3-Methyl-2-oxopentanoic acid + L-Glutamate (R02199, EC 2.6.1.42). Catalysed by branched-chain amino acid aminotransferase: Pcal_1756.
